EMBL GEMs Rhodoferax antarcticus DSM 24876: Transport, Outer Membrane
Organism: Rhodoferax antarcticus DSM 24876
21 reactions and 6 genes.
The model file names no subsystems; reactions are grouped by the subsystem or pathway that their identifiers have in BiGG, VMH, KEGG or MetaCyc, so a group may be only a fragment of its pathway.

reaction | equation | compartment | EC | gene rule | PMID
3MBtex: 3-methylbutanoic acid transport via diffusion (extracellular to periplasm) | 3-Methylbutanoic acid [extracellular space] ⇌ 3-Methylbutanoic acid [periplasm] | several | - | WP_075585464.1 | -
4HBZtex: 4-Hydroxybenzoate transport (extracellular) | 4-Hydroxybenzoate [extracellular space] ⇌ 4-Hydroxybenzoate [periplasm] | several | - | WP_075585464.1 | -
ASO4tex: Arsenate transporter (extracellular to periplasm) | Arsenate [extracellular space] ⇌ Arsenate [periplasm] | several | - | WP_075585464.1 | -
DDCAtexi: Fatty acid (dodecanoate) transport via facilitated irreversible diffusion (extracellular to periplasm) | Dodecanoate (n-C12:0) [extracellular space] → Dodecanoate (n-C12:0) [periplasm] | several | - | WP_075584795.1 | -
FEENTERtonex: Fe-enterobactin transport via ton system (extracellular) | Fe-enterobactin [extracellular space] + H+ [periplasm] → H+ [cytosol] + Fe-enterobactin [periplasm] | several | - | - | -
GUAtex: Guanine transport via diffusion (extracellular to periplasm) | Guanine [extracellular space] ⇌ Guanine [periplasm] | several | - | WP_075585464.1 | -
HDCAtexi: Hexadecanoate transport via facilitated irreversible diffusion (extracellular to periplasm) | Hexadecanoate (n-C16:0) [extracellular space] → Hexadecanoate (n-C16:0) [periplasm] | several | - | WP_075584795.1 | -
HDCEAtexi: Hexadecenoate transport via facilitated irreversible diffusion (extracellular to periplasm) | Hexadecenoate (n-C16:1) [extracellular space] → Hexadecenoate (n-C16:1) [periplasm] | several | - | WP_075584795.1 | -
HPAtex: 4-hydroxyphenylacetate transport via diffusion (extracellular to periplasm) | 4-Hydroxyphenylacetate [extracellular space] ⇌ 4-Hydroxyphenylacetate [periplasm] | several | - | WP_075587023.1 | -
IBTtex: Isobutyrate transport via diffusion (extracellular to periplasm) | Isobutyrate [extracellular space] ⇌ Isobutyrate [periplasm] | several | - | WP_075585464.1 | -
K2L4Atex: KDO(2)-lipid IV A transport via vector (periplasm to extracellular) | KDO(2)-lipid IV(A) [periplasm] → KDO(2)-lipid IV(A) [extracellular space] | several | - | - | -
OCDCAtexi: Octadecanoate transport via facilitated irreversible diffusion (extracellular to periplasm) | Octadecanoate (n-C18:0) [extracellular space] → Octadecanoate (n-C18:0) [periplasm] | several | - | WP_075584795.1 | -
OCDCEAtexi: Octadecenoate (n-C18:1) transport via facilitated irreversible diffusion (extracellular to periplasm) | Octadecenoate (n-C18:1) [extracellular space] → Octadecenoate (n-C18:1) [periplasm] | several | - | WP_075584795.1 | -
PHEMEtiex: Protoheme transport irreversible out via diffusion (periplasm to extracellular) | Protoheme [periplasm] → Protoheme [extracellular space] | several | - | - | -
TOLtex: Toluene  outer membrane porin transport | Toluene [extracellular space] ⇌ Toluene [periplasm] | several | - | WP_075584795.1 or WP_075585464.1 | -
TTDCAtexi: Tetradecanoate transport via facilitated irreversible diffusion (extracellular to periplasm) | Tetradecanoate (n-C14:0) [extracellular space] → Tetradecanoate (n-C14:0) [periplasm] | several | - | WP_075584795.1 | -
TTDCEAtexi: Tetradecenoate transport via facilitated irreversible diffusion (extracellular to periplasm) | Tetradecenoate (n-C14:1) [extracellular space] → Tetradecenoate (n-C14:1) [periplasm] | several | - | WP_075584795.1 | -
NOVBCNtex: Novobiocin transport via diffusion (extracellular to periplasm) | Novobiocin [extracellular space] ⇌ Novobiocin [periplasm] | several | - | none (spontaneous) | -
NOVBCNtpp: Novobiocin transport via TolC system | H+ [periplasm] + Novobiocin [periplasm] → H+ [cytosol] + Novobiocin [extracellular space] | several | - | WP_075586612.1 and WP_075586613.1 and WP_075587778.1 | -
RFAMPtex: Rifampin transport via diffusion (extracellular to periplasm) | Rifampin [extracellular space] ⇌ Rifampin [periplasm] | several | - | none (spontaneous) | -
RFAMPtpp: Rifampin transport via TolC system | H+ [periplasm] + Rifampin [periplasm] → H+ [cytosol] + Rifampin [extracellular space] | several | - | WP_075586612.1 and WP_075586613.1 and WP_075587778.1 | -